Organism: Lonicera japonica
Source: MapMan bin assignment (PLAZA 5.0)

Genes assigned to this bin (1):
- Lju41C3T7

MapMan bin: Photosynthesis > photophosphorylation > chlororespiration > NADH dehydrogenase-like (NDH) complex > assembly and maintenance > assembly factor (CRR7)
Identifier: 1.1.8.1.6.6
Parent bin: Photosynthesis > photophosphorylation > chlororespiration > NADH dehydrogenase-like (NDH) complex > assembly and maintenance
